One subsystem of AGORA2 Leuconostoc carnosum JB16, a genome-scale metabolic model of Leuconostoc carnosum JB16, version 2.01: 4 reactions and 3 genes.
Reactions are grouped by the subsystem they have in other AGORA2 strains.

1. Dimethylallyltranstransferase, EC 2.5.1.1
   Dimethylallyl diphosphate + Isopentenyl diphosphate -> Geranyl diphosphate + Diphosphate  (cytoplasm)
   Genes: unknown genes and C270_RS05805
   Rhea 22411; KEGG R01658; MetaNetX MNXR97512

2. Geranyltranstransferase, EC 2.5.1.10
   Geranyl diphosphate + Isopentenyl diphosphate -> Farnesyl diphosphate + Diphosphate  (cytoplasm)
   Genes: unknown genes and C270_RS05805 and unknown gene
   Rhea 19364; KEGG R02003; MetaNetX MNXR99634

3. Farnesyltranstransferase, EC 2.5.1.29
   Farnesyl diphosphate + Isopentenyl diphosphate -> 2-trans,6-trans,10-trans-geranylgeranyl diphosphate(3-) + Diphosphate  (cytoplasm)
   Genes: C270_RS01105
   MetaNetX MNXR55435

4. Farnesyltranstransferase (Trans, Trans, Cis-Geranylgeranyl Diphosphate-Generating), EC 2.5.1.-
   Farnesyl diphosphate + Isopentenyl diphosphate -> Diphosphate + trans,trans,cis-Geranylgeranyl diphosphate  (cytoplasm)
   Genes: C270_RS05060
   MetaNetX MNXR99666

Genes: C270_RS05805, C270_RS01105, C270_RS05060

Subsystem: Cholesterol metabolism